Vancomycin resistance - Tabrizicola piscis
KEGG pathway taw01502
Organism: Tabrizicola piscis (Prokaryotes > Bacteria > Alphaproteobacteria > Tabrizicola)
Derived from the reference map by orthology, which does not show that the pathway is active here.
Class: Human Diseases > Drug resistance: antimicrobial

Genes
EI545_16890: D-alanine--D-alanine ligase [K01921; EC 6.3.2.4]
alr (EI545_01425): alanine racemase [K01775; EC 5.1.1.1]
EI545_21185: hypothetical protein [K01775; EC 5.1.1.1]
murF (EI545_16800): UDP-N-acetylmuramoyl-tripeptide--D-alanyl-D-alanine ligase [K01929; EC 6.3.2.10]
EI545_16805: phospho-N-acetylmuramoyl-pentapeptide-transferase [K01000; EC 2.7.8.13]
EI545_16860: UDP-N-acetylglucosamine--N-acetylmuramyl-(pentapeptide) pyrophosphoryl-undecaprenol N-acetylglucosamine transferase [K02563; EC 2.4.1.227]
